AMP biosynthesis via salvage pathway in Oceanobacillus bengalensis

Class: Purine metabolism. Proteins placed by automatic annotation (unreviewed entries).

Sub-pathway: AMP from ADP
Step 1 of 1: adenylate kinase (EC 2.7.4.3). Genes: adk (D8M05_13555, A0A494YVR3)
  AMP + ATP = 2 ADP [RHEA:12973]

Sub-pathway: AMP from adenine
Step 1 of 1: adenine phosphoribosyltransferase (EC 2.4.2.7). Genes: apt (D8M05_03230, A0A494Z5Y2)
  AMP + diphosphate = 5-phospho-alpha-D-ribose 1-diphosphate + adenine [RHEA:16609]
